Organism: Rubellimicrobium thermophilum DSM 16684. Proteins placed by automatic annotation (unreviewed entries).

Sub-pathway: phosphatidylglycerol from CDP-diacylglycerol
Step 2 of 2: phosphatidylglycerophosphatase (EC 3.1.3.27). Genes: ruthe_00976 (S9R2P5)
  a 1,2-diacyl-sn-glycero-3-phospho-(1'-sn-glycero-3'-phosphate) + H2O = a 1,2-diacyl-sn-glycero-3-phospho-(1'-sn-glycerol) + phosphate [RHEA:33751]

Pathway: phosphatidylglycerol biosynthesis (phospholipid metabolism) in Rubellimicrobium thermophilum DSM 16684.
